A KEGG organism pathway
Organism: Mycobacterium kubicae (Prokaryotes > Bacteria > Actinomycetota > Mycobacterium)
Projected from a reference pathway through KEGG orthologs, so not all of it need apply to this organism.

Genes
I2456_18215: ribonuclease E/G [K08300; EC 3.1.26.12]
eno (I2456_21130): phosphopyruvate hydratase [K01689; EC 4.2.1.11]
I2456_09510: polyribonucleotide nucleotidyltransferase [K00962; EC 2.7.7.8]
I2456_19765: DEAD/DEAH box helicase [K05592; EC 5.6.2.7]
I2456_17205: ATP-dependent DNA helicase RecQ [K03654; EC 5.6.2.4]
rho (I2456_19410): transcription termination factor Rho [K03628]
I2456_09680: ribonuclease J [K12574; EC 3.1.-.-]
dnaK (I2456_03415): molecular chaperone DnaK [K04043]
groL (I2456_03930): chaperonin GroEL [K04077; EC 5.6.1.7]
groL (I2456_05745): chaperonin GroEL [K04077; EC 5.6.1.7]
I2456_08810: RNA degradosome polyphosphate kinase [K00937; EC 2.7.4.1]
ppk2 (I2456_06685): polyphosphate kinase 2 [K22468; EC 2.7.4.34]
I2456_27895: CCA tRNA nucleotidyltransferase [K00970; EC 2.7.7.19]

This pathway is RNA degradation - Mycobacterium kubicae.
KEGG pathway mku03018
Class: Genetic Information Processing > Folding, sorting and degradation
